Solute transport > primary active transport > ABC superfamily > ABC1 family > subfamily ABCD transporter
Salvia bowleyana, MapMan bin assignment (PLAZA 5.0)

Identifier: 24.1.3.1.3
Parent bin: Solute transport > primary active transport > ABC superfamily > ABC1 family

Genes assigned to this bin (3):
- SalBow8G2375
- SalBow5G3202
- SalBow5G0975
